Propanoate degradation in Lebetimonas natsushimae

Class: Organic acid metabolism. Proteins placed by automatic annotation (unreviewed entries).

Member: aconitate hydratase (EC 4.2.1.3); 2-methylisocitrate dehydratase (EC 4.2.1.99). Genes: LNAT_P0915 (A0A292YD43)
  citrate = D-threo-isocitrate [RHEA:10336]
  (2S,3R)-3-hydroxybutane-1,2,3-tricarboxylate = 2-methyl-cis-aconitate + H2O [RHEA:17941]
